A KEGG organism pathway
Organism: Haematobacter massiliensis (Prokaryotes > Bacteria > Alphaproteobacteria > Haematobacter)
Projected from a reference pathway through KEGG orthologs, so not all of it need apply to this organism.

Reaction sequence 1:
1. Acetyl-[acyl-carrier protein] + Malonyl-[acyl-carrier protein] => Acetoacetyl-[acp]. Acetyl-[acyl-carrier protein] + Malonyl-[acyl-carrier protein] <=> Acetoacetyl-[acp] + CO2 + Acyl-carrier protein (R04355, EC 2.3.1.179, 2.3.1.41). Catalysed by 3-oxoacyl-[acyl-carrier-protein] synthase I: HmaOT1_04890; 3-oxoacyl-[acyl-carrier-protein] synthase II: fabF (HmaOT1_09965).
2. Acetoacetyl-[acp] <=> (3R)-3-Hydroxybutanoyl-[acyl-carrier protein]. (3R)-3-Hydroxybutanoyl-[acyl-carrier protein] + NADP+ <=> Acetoacetyl-[acp] + NADPH + H+ (R04533, EC 1.1.1.100). Catalysed by 3-oxoacyl-[acyl-carrier protein] reductase: HmaOT1_00055, fabG (HmaOT1_11550), HmaOT1_09930.
3. (3R)-3-Hydroxybutanoyl-[acyl-carrier protein] <=> But-2-enoyl-[acyl-carrier protein]. (3R)-3-Hydroxybutanoyl-[acyl-carrier protein] <=> But-2-enoyl-[acyl-carrier protein] + H2O (R04428, EC 4.2.1.59). Catalysed by 3-hydroxyacyl-[acyl-carrier protein] dehydratase / trans-2-decenoyl-[acyl-carrier protein] isomerase: fabA (HmaOT1_04895); 3-hydroxyacyl-[acyl-carrier-protein] dehydratase: fabZ (HmaOT1_06535).
4. But-2-enoyl-[acyl-carrier protein] <=> Butyryl-[acp]. Butyryl-[acp] + NAD+ <=> But-2-enoyl-[acyl-carrier protein] + NADH + H+ (R04429, EC 1.3.1.9). Catalysed by enoyl-[acyl-carrier protein] reductase I: fabI (HmaOT1_01100), fabI (HmaOT1_05745), HmaOT1_04885. Alternatively: Butyryl-[acp] + NADP+ <=> But-2-enoyl-[acyl-carrier protein] + NADPH + H+ (R04430, EC 1.3.1.10). Catalysed by enoyl-[acyl-carrier protein] reductase I: fabI, HmaOT1_04885.
5. Butyryl-[acp] + Malonyl-[acyl-carrier protein] => 3-Oxohexanoyl-[acp]. Butyryl-[acp] + Malonyl-[acyl-carrier protein] <=> 3-Oxohexanoyl-[acp] + CO2 + Acyl-carrier protein (R04952, EC 2.3.1.179, 2.3.1.41). Catalysed by 3-oxoacyl-[acyl-carrier-protein] synthase I: HmaOT1_04890; 3-oxoacyl-[acyl-carrier-protein] synthase II: fabF.
6. 3-Oxohexanoyl-[acp] <=> (3R)-3-Hydroxyhexanoyl-[acyl-carrier protein]. (3R)-3-Hydroxyhexanoyl-[acyl-carrier protein] + NADP+ <=> 3-Oxohexanoyl-[acp] + NADPH + H+ (R04953, EC 1.1.1.100). Catalysed by 3-oxoacyl-[acyl-carrier protein] reductase: HmaOT1_00055, fabG, HmaOT1_09930.
7. (3R)-3-Hydroxyhexanoyl-[acyl-carrier protein] <=> trans-Hex-2-enoyl-[acp]. (3R)-3-Hydroxyhexanoyl-[acyl-carrier protein] <=> trans-Hex-2-enoyl-[acp] + H2O (R04954, EC 4.2.1.59). Catalysed by 3-hydroxyacyl-[acyl-carrier protein] dehydratase / trans-2-decenoyl-[acyl-carrier protein] isomerase: fabA; 3-hydroxyacyl-[acyl-carrier-protein] dehydratase: fabZ.
8. trans-Hex-2-enoyl-[acp] <=> Hexanoyl-[acp]. Hexanoyl-[acp] + NAD+ <=> trans-Hex-2-enoyl-[acp] + NADH + H+ (R04955, EC 1.3.1.9). Catalysed by enoyl-[acyl-carrier protein] reductase I: fabI, HmaOT1_04885. Alternatively: Hexanoyl-[acp] + NADP+ <=> trans-Hex-2-enoyl-[acp] + NADPH + H+ (R04956, EC 1.3.1.10). Catalysed by enoyl-[acyl-carrier protein] reductase I: fabI, HmaOT1_04885.
9. Hexanoyl-[acp] + Malonyl-[acyl-carrier protein] => 3-Oxooctanoyl-[acp]. Hexanoyl-[acp] + Malonyl-[acyl-carrier protein] <=> 3-Oxooctanoyl-[acp] + CO2 + Acyl-carrier protein (R04957, EC 2.3.1.179, 2.3.1.41). Catalysed by 3-oxoacyl-[acyl-carrier-protein] synthase I: HmaOT1_04890; 3-oxoacyl-[acyl-carrier-protein] synthase II: fabF.
10. 3-Oxooctanoyl-[acp] <=> (3R)-3-Hydroxyoctanoyl-[acyl-carrier protein]. (3R)-3-Hydroxyoctanoyl-[acyl-carrier protein] + NADP+ <=> 3-Oxooctanoyl-[acp] + NADPH + H+ (R04536, EC 1.1.1.100). Catalysed by 3-oxoacyl-[acyl-carrier protein] reductase: HmaOT1_00055, fabG, HmaOT1_09930.
11. (3R)-3-Hydroxyoctanoyl-[acyl-carrier protein] <=> trans-Oct-2-enoyl-[acp]. (3R)-3-Hydroxyoctanoyl-[acyl-carrier protein] <=> trans-Oct-2-enoyl-[acp] + H2O (R04537, EC 4.2.1.59). Catalysed by 3-hydroxyacyl-[acyl-carrier protein] dehydratase / trans-2-decenoyl-[acyl-carrier protein] isomerase: fabA; 3-hydroxyacyl-[acyl-carrier-protein] dehydratase: fabZ.
12. trans-Oct-2-enoyl-[acp] <=> Octanoyl-[acp]. Octanoyl-[acp] + NAD+ <=> trans-Oct-2-enoyl-[acp] + NADH + H+ (R04958, EC 1.3.1.9). Catalysed by enoyl-[acyl-carrier protein] reductase I: fabI, HmaOT1_04885. Alternatively: Octanoyl-[acp] + NADP+ <=> trans-Oct-2-enoyl-[acp] + NADPH + H+ (R04959, EC 1.3.1.10). Catalysed by enoyl-[acyl-carrier protein] reductase I: fabI, HmaOT1_04885.
13. Octanoyl-[acp] + Malonyl-[acyl-carrier protein] => 3-Oxodecanoyl-[acp]. Octanoyl-[acp] + Malonyl-[acyl-carrier protein] <=> 3-Oxodecanoyl-[acp] + CO2 + Acyl-carrier protein (R04960, EC 2.3.1.179, 2.3.1.41). Catalysed by 3-oxoacyl-[acyl-carrier-protein] synthase I: HmaOT1_04890; 3-oxoacyl-[acyl-carrier-protein] synthase II: fabF.
14. 3-Oxodecanoyl-[acp] <=> (3R)-3-Hydroxydecanoyl-[acyl-carrier protein]. (3R)-3-Hydroxydecanoyl-[acyl-carrier protein] + NADP+ <=> 3-Oxodecanoyl-[acp] + NADPH (R04534, EC 1.1.1.100). Catalysed by 3-oxoacyl-[acyl-carrier protein] reductase: HmaOT1_00055, fabG, HmaOT1_09930.
15. (3R)-3-Hydroxydecanoyl-[acyl-carrier protein] <=> trans-Dec-2-enoyl-[acp]. (3R)-3-Hydroxydecanoyl-[acyl-carrier protein] <=> trans-Dec-2-enoyl-[acp] + H2O (R04535, EC 4.2.1.59). Catalysed by 3-hydroxyacyl-[acyl-carrier protein] dehydratase / trans-2-decenoyl-[acyl-carrier protein] isomerase: fabA; 3-hydroxyacyl-[acyl-carrier-protein] dehydratase: fabZ.
16. trans-Dec-2-enoyl-[acp] <=> Decanoyl-[acp]. Decanoyl-[acp] + NAD+ <=> trans-Dec-2-enoyl-[acp] + NADH + H+ (R04961, EC 1.3.1.9). Catalysed by enoyl-[acyl-carrier protein] reductase I: fabI, HmaOT1_04885. Alternatively: Decanoyl-[acp] + NADP+ <=> trans-Dec-2-enoyl-[acp] + NADPH + H+ (R04962, EC 1.3.1.10). Catalysed by enoyl-[acyl-carrier protein] reductase I: fabI, HmaOT1_04885.
17. Decanoyl-[acp] + Malonyl-[acyl-carrier protein] => 3-Oxododecanoyl-[acp]. Decanoyl-[acp] + Malonyl-[acyl-carrier protein] <=> 3-Oxododecanoyl-[acp] + CO2 + Acyl-carrier protein (R04963, EC 2.3.1.179, 2.3.1.41). Catalysed by 3-oxoacyl-[acyl-carrier-protein] synthase I: HmaOT1_04890; 3-oxoacyl-[acyl-carrier-protein] synthase II: fabF.
18. 3-Oxododecanoyl-[acp] <=> (3R)-3-Hydroxydodecanoyl-[acyl-carrier protein]. (3R)-3-Hydroxydodecanoyl-[acyl-carrier protein] + NADP+ <=> 3-Oxododecanoyl-[acp] + NADPH + H+ (R04964, EC 1.1.1.100). Catalysed by 3-oxoacyl-[acyl-carrier protein] reductase: HmaOT1_00055, fabG, HmaOT1_09930.
19. (3R)-3-Hydroxydodecanoyl-[acyl-carrier protein] <=> trans-Dodec-2-enoyl-[acp]. (3R)-3-Hydroxydodecanoyl-[acyl-carrier protein] <=> trans-Dodec-2-enoyl-[acp] + H2O (R04965, EC 4.2.1.59). Catalysed by 3-hydroxyacyl-[acyl-carrier protein] dehydratase / trans-2-decenoyl-[acyl-carrier protein] isomerase: fabA; 3-hydroxyacyl-[acyl-carrier-protein] dehydratase: fabZ.
20. trans-Dodec-2-enoyl-[acp] <=> Dodecanoyl-[acyl-carrier protein]. Dodecanoyl-[acyl-carrier protein] + NAD+ <=> trans-Dodec-2-enoyl-[acp] + NADH + H+ (R04724, EC 1.3.1.9). Catalysed by enoyl-[acyl-carrier protein] reductase I: fabI, HmaOT1_04885. Alternatively: Dodecanoyl-[acyl-carrier protein] + NADP+ <=> trans-Dodec-2-enoyl-[acp] + NADPH + H+ (R04725, EC 1.3.1.10). Catalysed by enoyl-[acyl-carrier protein] reductase I: fabI, HmaOT1_04885.
21. Dodecanoyl-[acyl-carrier protein] + Malonyl-[acyl-carrier protein] => 3-Oxotetradecanoyl-[acp]. Dodecanoyl-[acyl-carrier protein] + Malonyl-[acyl-carrier protein] <=> 3-Oxotetradecanoyl-[acp] + CO2 + Acyl-carrier protein (R04726, EC 2.3.1.179, 2.3.1.41). Catalysed by 3-oxoacyl-[acyl-carrier-protein] synthase I: HmaOT1_04890; 3-oxoacyl-[acyl-carrier-protein] synthase II: fabF.
22. 3-Oxotetradecanoyl-[acp] <=> (3R)-3-Hydroxytetradecanoyl-[acyl-carrier protein]. (3R)-3-Hydroxytetradecanoyl-[acyl-carrier protein] + NADP+ <=> 3-Oxotetradecanoyl-[acp] + NADPH + H+ (R04566, EC 1.1.1.100). Catalysed by 3-oxoacyl-[acyl-carrier protein] reductase: HmaOT1_00055, fabG, HmaOT1_09930.
23. (3R)-3-Hydroxytetradecanoyl-[acyl-carrier protein] <=> trans-Tetradec-2-enoyl-[acp]. (3R)-3-Hydroxytetradecanoyl-[acyl-carrier protein] <=> trans-Tetradec-2-enoyl-[acp] + H2O (R04568, EC 4.2.1.59). Catalysed by 3-hydroxyacyl-[acyl-carrier protein] dehydratase / trans-2-decenoyl-[acyl-carrier protein] isomerase: fabA; 3-hydroxyacyl-[acyl-carrier-protein] dehydratase: fabZ.
24. trans-Tetradec-2-enoyl-[acp] <=> Tetradecanoyl-[acp]. Tetradecanoyl-[acp] + NAD+ <=> trans-Tetradec-2-enoyl-[acp] + NADH + H+ (R04966, EC 1.3.1.9). Catalysed by enoyl-[acyl-carrier protein] reductase I: fabI, HmaOT1_04885. Alternatively: Tetradecanoyl-[acp] + NADP+ <=> trans-Tetradec-2-enoyl-[acp] + NADPH + H+ (R04967, EC 1.3.1.10). Catalysed by enoyl-[acyl-carrier protein] reductase I: fabI, HmaOT1_04885.
25. Tetradecanoyl-[acp] + Malonyl-[acyl-carrier protein] => 3-Oxohexadecanoyl-[acp]. Tetradecanoyl-[acp] + Malonyl-[acyl-carrier protein] <=> 3-Oxohexadecanoyl-[acp] + CO2 + Acyl-carrier protein (R04968, EC 2.3.1.179, 2.3.1.41). Catalysed by 3-oxoacyl-[acyl-carrier-protein] synthase I: HmaOT1_04890; 3-oxoacyl-[acyl-carrier-protein] synthase II: fabF.
26. 3-Oxohexadecanoyl-[acp] <=> (3R)-3-Hydroxypalmitoyl-[acyl-carrier protein]. (3R)-3-Hydroxypalmitoyl-[acyl-carrier protein] + NADP+ <=> 3-Oxohexadecanoyl-[acp] + NADPH + H+ (R04543, EC 1.1.1.100). Catalysed by 3-oxoacyl-[acyl-carrier protein] reductase: HmaOT1_00055, fabG, HmaOT1_09930.
27. (3R)-3-Hydroxypalmitoyl-[acyl-carrier protein] <=> trans-Hexadec-2-enoyl-[acp]. (3R)-3-Hydroxypalmitoyl-[acyl-carrier protein] <=> trans-Hexadec-2-enoyl-[acp] + H2O (R04544, EC 4.2.1.59). Catalysed by 3-hydroxyacyl-[acyl-carrier protein] dehydratase / trans-2-decenoyl-[acyl-carrier protein] isomerase: fabA; 3-hydroxyacyl-[acyl-carrier-protein] dehydratase: fabZ.
28. trans-Hexadec-2-enoyl-[acp] <=> Hexadecanoyl-[acp]. Hexadecanoyl-[acp] + NAD+ <=> trans-Hexadec-2-enoyl-[acp] + NADH + H+ (R04969, EC 1.3.1.9). Catalysed by enoyl-[acyl-carrier protein] reductase I: fabI, HmaOT1_04885. Alternatively: Hexadecanoyl-[acp] + NADP+ <=> trans-Hexadec-2-enoyl-[acp] + NADPH + H+ (R04970, EC 1.3.1.10). Catalysed by enoyl-[acyl-carrier protein] reductase I: fabI, HmaOT1_04885.

Reaction sequence 2 (genes listed for only part of it):
1. Acetyl-CoA <=> Malonyl-CoA. ATP + Acetyl-CoA + HCO3- <=> ADP + Orthophosphate + Malonyl-CoA (R00742, EC 6.4.1.2). Catalysed by acetyl-CoA carboxylase, biotin carboxylase subunit: accC (HmaOT1_04175); acetyl-CoA carboxylase carboxyl transferase subunit alpha: HmaOT1_06640; acetyl-CoA carboxylase carboxyl transferase subunit beta: HmaOT1_12195; acetyl-CoA carboxylase biotin carboxyl carrier protein: accB (HmaOT1_04180); acetyl-CoA/propionyl-CoA/long-chain acyl-CoA carboxylase, biotin carboxylase, biotin carboxyl carrier protein: HmaOT1_15180.
2. Malonyl-CoA => Malonyl-[acyl-carrier protein]. Malonyl-CoA + Acyl-carrier protein <=> CoA + Malonyl-[acyl-carrier protein] (R01626, EC 2.3.1.39). Catalysed by [acyl-carrier-protein] S-malonyltransferase: fabD (HmaOT1_11560).
3. From the substrate of step 1: Acetyl-CoA => Acetyl-[acyl-carrier protein]. Reaction R01624. No gene is listed for this step.
4. Acetyl-[acyl-carrier protein] + Malonyl-[acyl-carrier protein] => Acetoacetyl-[acp]. Reaction R04355 (HmaOT1_04890, fabF), as in step 1 of reaction sequence 1.
- Alternative to steps 3-4: Acetyl-CoA + Malonyl-[acyl-carrier protein] => Acetoacetyl-[acp]. Acetyl-CoA + Malonyl-[acyl-carrier protein] <=> Acetoacetyl-[acp] + CoA + CO2 (R10707, EC 2.3.1.180). Catalysed by 3-oxoacyl-[acyl-carrier-protein] synthase III: HmaOT1_11450.

Further reactions:
- Hexadecanoic acid => Palmitoyl-CoA. ATP + Hexadecanoic acid + CoA <=> AMP + Palmitoyl-CoA + Diphosphate (R01280, EC 6.2.1.3). Catalysed by long-chain-fatty-acid---CoA ligase: HmaOT1_16515, HmaOT1_09275, HmaOT1_16845, HmaOT1_18740.
- Acyl-[acyl-carrier protein] + Malonyl-[acyl-carrier protein] => 3-Oxoacyl-[acyl-carrier protein]. Acyl-[acyl-carrier protein] + Malonyl-[acyl-carrier protein] <=> 3-Oxoacyl-[acyl-carrier protein] + CO2 + Acyl-carrier protein (R02768, EC 2.3.1.179, 2.3.1.41). Catalysed by 3-oxoacyl-[acyl-carrier-protein] synthase I: HmaOT1_04890; 3-oxoacyl-[acyl-carrier-protein] synthase II: fabF.
- 3-Oxoacyl-[acyl-carrier protein] <=> (3R)-3-Hydroxyacyl-[acyl-carrier protein]. (3R)-3-Hydroxyacyl-[acyl-carrier protein] + NADP+ <=> 3-Oxoacyl-[acyl-carrier protein] + NADPH + H+ (R02767, EC 1.1.1.100). Catalysed by 3-oxoacyl-[acyl-carrier protein] reductase: HmaOT1_00055, fabG, HmaOT1_09930.
- (3R)-3-Hydroxyacyl-[acyl-carrier protein] <=> trans-2,3-Dehydroacyl-[acyl-carrier protein]. (3R)-3-Hydroxyacyl-[acyl-carrier protein] <=> trans-2,3-Dehydroacyl-[acyl-carrier protein] + H2O (R10208, EC 4.2.1.59). Catalysed by 3-hydroxyacyl-[acyl-carrier protein] dehydratase / trans-2-decenoyl-[acyl-carrier protein] isomerase: fabA; 3-hydroxyacyl-[acyl-carrier-protein] dehydratase: fabZ.
- trans-2,3-Dehydroacyl-[acyl-carrier protein] <=> Acyl-[acyl-carrier protein]. Acyl-[acyl-carrier protein] + NAD+ <=> trans-2,3-Dehydroacyl-[acyl-carrier protein] + NADH + H+ (R01403, EC 1.3.1.9). Catalysed by enoyl-[acyl-carrier protein] reductase I: fabI, HmaOT1_04885.
- trans-2,3-Dehydroacyl-[acyl-carrier protein] <=> Acyl-[acyl-carrier protein]. Acyl-[acyl-carrier protein] + NADP+ <=> trans-2,3-Dehydroacyl-[acyl-carrier protein] + NADPH + H+ (R01404, EC 1.3.1.10). Catalysed by enoyl-[acyl-carrier protein] reductase I: fabI, HmaOT1_04885.
- Hexadecanoyl-[acp] + Malonyl-[acyl-carrier protein] => 3-Oxostearoyl-[acp]. Hexadecanoyl-[acp] + Malonyl-[acyl-carrier protein] <=> 3-Oxostearoyl-[acp] + Acyl-carrier protein + CO2 (R07762, EC 2.3.1.179, 2.3.1.41). Catalysed by 3-oxoacyl-[acyl-carrier-protein] synthase I: HmaOT1_04890; 3-oxoacyl-[acyl-carrier-protein] synthase II: fabF.
- 3-Oxostearoyl-[acp] <=> (3R)-3-Hydroxyoctadecanoyl-[acyl-carrier protein]. 3-Oxostearoyl-[acp] + NADPH + H+ <=> (3R)-3-Hydroxyoctadecanoyl-[acyl-carrier protein] + NADP+ (R07763, EC 1.1.1.100). Catalysed by 3-oxoacyl-[acyl-carrier protein] reductase: HmaOT1_00055, fabG, HmaOT1_09930.
- (3R)-3-Hydroxyoctadecanoyl-[acyl-carrier protein] <=> (2E)-Octadecenoyl-[acp]. (3R)-3-Hydroxyoctadecanoyl-[acyl-carrier protein] <=> (2E)-Octadecenoyl-[acp] + H2O (R07764, EC 2.3.1.-, 4.2.1.-). Catalysed by 3-hydroxyacyl-[acyl-carrier-protein] dehydratase: fabZ.
- (2E)-Octadecenoyl-[acp] <=> Octadecanoyl-[acyl-carrier protein]. (2E)-Octadecenoyl-[acp] + NADH + H+ <=> Octadecanoyl-[acyl-carrier protein] + NAD+ (R07765, EC 1.3.1.9). Catalysed by enoyl-[acyl-carrier protein] reductase I: fabI, HmaOT1_04885.
- trans-Dec-2-enoyl-[acp] <=> cis-Dec-3-enoyl-[acp] (R07639, EC 5.3.3.14). Catalysed by 3-hydroxyacyl-[acyl-carrier protein] dehydratase / trans-2-decenoyl-[acyl-carrier protein] isomerase: fabA.
- Long-chain fatty acid => Long-chain acyl-CoA. ATP + Long-chain fatty acid + CoA <=> AMP + Diphosphate + Long-chain acyl-CoA (R00390, EC 6.2.1.3). Catalysed by long-chain-fatty-acid---CoA ligase: HmaOT1_16515, HmaOT1_09275, HmaOT1_16845, HmaOT1_18740.

Other genes on the map:
- HmaOT1_08995: acyl carrier protein [K02078]
- HmaOT1_11545: acyl carrier protein [K02078]

The pathway described above: Fatty acid biosynthesis - Haematobacter massiliensis
KEGG pathway hml00061
Class: Metabolism > Lipid metabolism

Modules complete in this genome:
- beta-Oxidation, acyl-CoA synthesis (M00086)
- Fatty acid biosynthesis, initiation (M00082)
- Fatty acid biosynthesis, elongation (M00083)
